Protein neddylation in Rhizophagus clarus

Class: Protein modification. Proteins placed by automatic annotation (unreviewed entries).

Other members. Genes: RclHR1_00580004 (A0A2Z6SGX3)
